Organism: Paenibacillus protaetiae. Proteins placed by automatic annotation (unreviewed entries).

Sub-pathway: 7,8-dihydroneopterin triphosphate from GTP
Step 1 of 1: GTP cyclohydrolase I (EC 3.5.4.16). Genes: folE (ET464_12480, A0A4P6EUZ4)
  GTP + H2O = 7,8-dihydroneopterin 3'-triphosphate + formate + H(+) [RHEA:17473]

Pathway: 7,8-dihydroneopterin triphosphate biosynthesis (cofactor biosynthesis) in Paenibacillus protaetiae.
